Guanine degradation in Paracoccus aestuarii

Class: Purine metabolism. Proteins placed by automatic annotation (unreviewed entries).

Sub-pathway: xanthine from guanine
Step 1 of 1: guanine deaminase (EC 3.5.4.3). Genes: guaD (D3P06_15170, A0A418ZR84)
  guanine + H2O + H(+) = xanthine + NH4(+) [RHEA:14665]
